# Cellular respiration > oxidative phosphorylation > cytochrome c reductase complex > component QCR6

Organism: Physcomitrium patens
Source: MapMan bin assignment (MapMan store resource 542)

Genes assigned to this bin (3):
- pp3c26_10390v3.1
- pp3c19_20470v3.1
- pp3c26_10210v3.1

Identifier: 2.4.3.5
Parent bin: Cellular respiration > oxidative phosphorylation > cytochrome c reductase complex
